2692236.3 (emmamglass/ProbioticsAndWomensHealth): C5-Branched dibasic acid metabolism
Organism: Thalassovita mangrovi
5 reactions and 9 genes.
The model file names no subsystems; reactions are grouped by the subsystem or pathway that their identifiers have in BiGG, VMH, KEGG or MetaCyc, so a group may be only a fragment of its pathway.
Identifiers like ery:CP97_12705 are KEGG genes, often of other species, which seem to stand in for this genome's matching genes.

reaction | equation | compartment | EC | gene rule | PMID
rxn02258_c: Succinyl-CoA:citramalate CoA-transferase | S-Citramalate + Succinyl-CoA <-> L-Citramalyl-CoA + Succinate | cytosol | 2.8.3.7 | ery:CP97_12705 or pei:H9L10_10390 or dac:Daci_0010 | -
rxn01734_c: Succinyl-CoA:citramalate CoA-transferase | Itaconate + Succinyl-CoA <-> Itaconyl-CoA + Succinate | cytosol | 2.8.3.20, 2.8.3.7 | ery:CP97_12705 or pei:H9L10_10390 or dac:Daci_0010 | -
rxn30152_c: Itaconate--CoA ligase (ADP-forming) | ATP + CoA + Itaconate <-> ADP + Phosphate + Itaconyl-CoA | cytosol | 6.2.1.5 | tgl:HFZ77_08440 or tgl:HFZ77_08445 | -
rxn00177_c: (3S)-Citramalyl-Coa Pyruvate-Lyase (Acetyl-Coa-Forming) | L-Citramalyl-CoA <-> Pyruvate + Acetyl-CoA | cytosol | 4.1.3.24, 4.1.3.25 | tgl:HFZ77_14905 | -
rxn01605_c: cis-Aconitate carboxy-lyase | cis-Aconitate + H+ -> Itaconate + CO2 | cytosol | 4.1.1.6 | cuh:BJN34_23340 or tgl:HFZ77_15530 or sphd:HY78_17855 | -